Organism: Triticum dicoccoides
Source: MapMan bin assignment (PLAZA 5.0)

Genes assigned to this bin (2):
- TRIDC1BG026070
- TRIDC1AG022040

MapMan bin: RNA biosynthesis > organelle machinery > RNA polymerase activities > plastid-encoded RNA polymerase (PEP) complex > essential co-factor components > component PAP1/TAC3
Identifier: 15.6.1.2.2.1
Parent bin: RNA biosynthesis > organelle machinery > RNA polymerase activities > plastid-encoded RNA polymerase (PEP) complex > essential co-factor components
